(R)-pantothenate biosynthesis in Frisingicoccus caecimuris

Class: Cofactor biosynthesis. Proteins placed by automatic annotation (unreviewed entries).

Sub-pathway: (R)-pantoate from 3-methyl-2-oxobutanoate
Step 1 of 2: 3-methyl-2-oxobutanoate hydroxymethyltransferase (EC 2.1.2.11). Genes: panB (EV212_102173, A0A4R2LFF4)
  (6R)-5,10-methylene-5,6,7,8-tetrahydrofolate + 3-methyl-2-oxobutanoate + H2O = 2-dehydropantoate + (6S)-5,6,7,8-tetrahydrofolate [RHEA:11824]
Step 2 of 2: 2-dehydropantoate 2-reductase (EC 1.1.1.169). Genes: EV212_10716 (A0A4R2LEZ1)
  (R)-pantoate + NADP(+) = 2-dehydropantoate + NADPH + H(+) [RHEA:16233]

Sub-pathway: beta-alanine from L-aspartate
Step 1 of 1: aspartate 1-decarboxylase (EC 4.1.1.11). Genes: panD (EV212_102171, A0A4V2SDY8)
  L-aspartate + H(+) = beta-alanine + CO2 [RHEA:19497]

Sub-pathway: (R)-pantothenate from (R)-pantoate and beta-alanine
Step 1 of 1: pantoate--beta-alanine ligase (AMP-forming) (EC 6.3.2.1). Genes: panC (EV212_102172, A0A4R2LC55)
  (R)-pantoate + beta-alanine + ATP = (R)-pantothenate + AMP + diphosphate + H(+) [RHEA:10912]
